Quorum sensing - Pseudomonas silesiensis
KEGG pathway psil02024
Organism: Pseudomonas silesiensis (Prokaryotes > Bacteria > other Gammaproteobacteria > Pseudomonas)
The steps and any description are KEGG's general ones. This genome's genes are matched to them by orthology.
Class: Cellular Processes > Cellular community - prokaryotes

Interactions and regulation (reference wiring, genes placed by orthology):
* PMA3_12965 [qseC]/PMA3_07290 [qseC] activates PMA3_12970 [qseB]/PMA3_07285 [qseB] and PMA3_20775 [kdpE] by phosphorylation.
* PMA3_00595 [crp]/PMA3_27440 [crp] induces expression of PMA3_00025 [zur].

Genes:
* PMA3_02060: RNA chaperone Hfq [K03666]
* PMA3_27470: anthranilate synthase [K01657; EC 4.1.3.27]
* PMA3_27460: anthranilate synthase component 2 [K01658; EC 4.1.3.27]
* PMA3_20850: hypothetical protein [K12990; EC 2.4.1.-]
* PMA3_07710: phospho-2-dehydro-3-deoxyheptonate aldolase [K01626; EC 2.5.1.54]
* PMA3_12405: phospho-2-dehydro-3-deoxyheptonate aldolase [K01626; EC 2.5.1.54]
* PMA3_07635: phospho-2-dehydro-3-deoxyheptonate aldolase [K01626; EC 2.5.1.54]
* PMA3_12965: two-component sensor histidine kinase [K07645; EC 2.7.13.3]
* PMA3_07290: two-component sensor histidine kinase [K07645; EC 2.7.13.3]
* PMA3_12970: DNA-binding response regulator [K07666]
* PMA3_07285: DNA-binding response regulator [K07666]
* PMA3_20775: DNA-binding response regulator [K07667]
* PMA3_11215: ABC transporter substrate-binding protein [K02055]
* PMA3_17850: polyamine ABC transporter substrate-binding protein [K02055]
* PMA3_08235: spermidine/putrescine ABC transporter substrate-binding protein [K02055]
* PMA3_04560: spermidine/putrescine ABC transporter substrate-binding protein [K02055]
* PMA3_02825: spermidine/putrescine ABC transporter substrate-binding protein [K02055]
* PMA3_17925: branched-chain amino acid ABC transporter substrate-binding protein [K02055]
* PMA3_07040: ABC transporter substrate-binding protein [K02055]
* PMA3_27495: spermidine/putrescine ABC transporter substrate-binding protein [K02055]
* PMA3_23505: spermidine/putrescine ABC transporter substrate-binding protein [K02055]
* PMA3_11205: polyamine ABC transporter permease [K02053]
* PMA3_17865: polyamine ABC transporter permease [K02053]
* PMA3_17910: ABC transporter permease [K02053]
* PMA3_08255: ABC transporter permease [K02053]
* PMA3_04545: spermidine/putrescine ABC transporter permease [K02053]
* PMA3_07025: ABC transporter permease [K02053]
* PMA3_27485: polyamine ABC transporter permease [K02053]
* PMA3_23495: ABC transporter permease [K02053]
* PMA3_11210: ABC transporter permease [K02054]
* PMA3_17860: polyamine ABC transporter permease [K02054]
* PMA3_08260: ABC transporter permease [K02054]
* PMA3_04550: spermidine/putrescine ABC transporter permease [K02054]
* PMA3_17915: ABC transporter permease [K02054]
* PMA3_07030: ABC transporter permease [K02054]
* PMA3_27490: polyamine ABC transporter substrate-binding protein [K02054]
* PMA3_23500: ABC transporter permease [K02054]
* PMA3_11200: branched-chain amino acid ABC transporter substrate-binding protein [K02052]
* PMA3_08265: Fe3+/spermidine/putrescine ABC transporter ATP-binding protein [K02052]
* PMA3_04555: polyamine ABC transporter ATP-binding protein [K02052]
* PMA3_17920: Fe3+/spermidine/putrescine ABC transporter ATP-binding protein [K02052]
* PMA3_07020: spermidine/putrescine ABC transporter ATP-binding protein [K02052]
* PMA3_27500: spermidine/putrescine ABC transporter ATP-binding protein [K02052]
* PMA3_23490: ABC transporter ATP-binding protein [K02052]
* PMA3_17855: Fe3+/spermidine/putrescine ABC transporter ATP-binding protein [K02052]
* PMA3_18720: ABC transporter permease [K01999]
* PMA3_05325: leucine ABC transporter subunit substrate-binding protein LivK [K01999]
* PMA3_02230: branched chain amino acid ABC transporter substrate-binding protein [K01999]
* PMA3_14470: branched chain amino acid ABC transporter substrate-binding protein [K01999]
* PMA3_12650: branched-chain amino acid ABC transporter substrate-binding protein [K01999]
* PMA3_18725: ABC transporter permease [K01997]
* PMA3_05320: branched-chain amino acid transporter permease subunit LivH [K01997]
* PMA3_02235: branched-chain amino acid transporter permease subunit LivH [K01997]
* PMA3_14465: branched-chain amino acid transporter permease subunit LivH [K01997]
* PMA3_12645: ABC transporter permease [K01997]
* PMA3_02240: branched-chain amino acid ABC transporter permease [K01998]
* PMA3_18730: ABC transporter permease [K01998]
* PMA3_12640: ABC transporter permease [K01998]
* livM (PMA3_05315): branched-chain amino acid ABC transporter permease [K01998]
* PMA3_14460: branched-chain amino acid ABC transporter permease [K01998]
* PMA3_14455: hypothetical protein [K01995]
* PMA3_18710: ABC transporter ATP-binding protein [K01995]
* livG (PMA3_05310): ABC transporter ATP-binding protein [K01995]
* PMA3_02245: ABC transporter ATP-binding protein [K01995]
* PMA3_12635: ABC transporter ATP-binding protein [K01995]
* PMA3_02250: ABC transporter ATP-binding protein [K01996]
* PMA3_18715: ABC transporter ATP-binding protein [K01996]
* PMA3_12630: ABC transporter ATP-binding protein [K01996]
* PMA3_05305: ABC transporter ATP-binding protein [K01996]
* PMA3_14135: long-chain fatty acid--CoA ligase [K01897; EC 6.2.1.3]
* PMA3_22975: long-chain fatty acid--CoA ligase [K01897; EC 6.2.1.3]
* PMA3_22980: long-chain fatty acid--CoA ligase [K01897; EC 6.2.1.3]
* PMA3_06005: AMP-binding protein [K01897; EC 6.2.1.3]
* PMA3_00595: Crp/Fnr family transcriptional regulator [K10914]
* PMA3_27440: transcriptional regulator Crp [K10914]
* PMA3_00025: Fur family transcriptional regulator [K09823]
* PMA3_26905: GTP cyclohydrolase II [K01497; EC 3.5.4.25]
* PMA3_26945: riboflavin biosynthesis protein RibD [K11752; EC 3.5.4.26, 1.1.1.193]
* PMA3_19910: hypothetical protein [K09936]
* PMA3_19915: hypothetical protein [K09936]
* PMA3_05440: multidrug transporter [K18139]
* PMA3_09550: peptide ABC transporter substrate-binding protein [K02035]
* PMA3_09555: peptide ABC transporter permease [K02033]
* PMA3_09560: D-ala-D-ala transporter subunit [K02034]
* oppD (PMA3_09565): oligopeptide transporter ATP-binding component [K02031]
* PMA3_30060: membrane protein insertase YidC [K03217]
* PMA3_27315: preprotein translocase subunit SecE [K03073]
* PMA3_25495: preprotein translocase subunit SecG [K03075]
* secY (PMA3_27150): preprotein translocase subunit SecY [K03076]
* PMA3_24290: preprotein translocase subunit YajC [K03210]
* secA (PMA3_23335): preprotein translocase subunit SecA [K03070; EC 7.4.2.8]
* PMA3_28535: signal recognition particle-docking protein FtsY [K03110]
* PMA3_01145: preprotein translocase subunit SecB [K03071]
* PMA3_04450: signal recognition particle protein [K03106; EC 3.6.5.4]
